L-histidine biosynthesis in Streptomyces zinciresistens K42

Class: Amino-acid biosynthesis. Proteins placed by automatic annotation (unreviewed entries).

Sub-pathway: L-histidine from 5-phospho-alpha-D-ribose 1-diphosphate
Step 1 of 9: ATP phosphoribosyltransferase (EC 2.4.2.17). Genes: hisG (SZN_03187, G2G584)
  1-(5-phospho-beta-D-ribosyl)-ATP + diphosphate = 5-phospho-alpha-D-ribose 1-diphosphate + ATP [RHEA:18473]
Step 2 of 9: phosphoribosyl-ATP diphosphatase (EC 3.6.1.31). Genes: hisE (SZN_03192, G2G585)
  1-(5-phospho-beta-D-ribosyl)-ATP + H2O = 1-(5-phospho-beta-D-ribosyl)-5'-AMP + diphosphate + H(+) [RHEA:22828]
Step 3 of 9: phosphoribosyl-AMP cyclohydrolase (EC 3.5.4.19); phosphoribosyl-ATP diphosphatase (EC 3.6.1.31). Genes: hisI (SZN_10228, G2G975)
  1-(5-phospho-beta-D-ribosyl)-5'-AMP + H2O = 1-(5-phospho-beta-D-ribosyl)-5-[(5-phospho-beta-D-ribosylamino)methylideneamino]imidazole-4-carboxamide [RHEA:20049]
  1-(5-phospho-beta-D-ribosyl)-ATP + H2O = 1-(5-phospho-beta-D-ribosyl)-5'-AMP + diphosphate + H(+) [RHEA:22828]
Step 4 of 9: 1-(5-phosphoribosyl)-5-[(5-phosphoribosylamino)methylideneamino]imidazole-4-carboxamide isomerase (EC 5.3.1.16); phosphoribosylanthranilate isomerase (EC 5.3.1.24). Genes: priA (SZN_10248, G2G979)
  1-(5-phospho-beta-D-ribosyl)-5-[(5-phospho-beta-D-ribosylamino)methylideneamino]imidazole-4-carboxamide = 5-[(5-phospho-1-deoxy-D-ribulos-1-ylimino)methylamino]-1-(5-phospho-beta-D-ribosyl)imidazole-4-carboxamide [RHEA:15469]
  N-(5-phospho-beta-D-ribosyl)anthranilate = 1-(2-carboxyphenylamino)-1-deoxy-D-ribulose 5-phosphate [RHEA:21540]
Step 5 of 9: imidazole glycerol-phosphate synthase (EC 4.3.2.10). Genes: SZN_06816 (G2G7A1), hisF (SZN_10238, G2G977)
  5-[(5-phospho-1-deoxy-D-ribulos-1-ylimino)methylamino]-1-(5-phospho-beta-D-ribosyl)imidazole-4-carboxamide + L-glutamine = D-erythro-1-(imidazol-4-yl)glycerol 3-phosphate + 5-amino-1-(5-phospho-beta-D-ribosyl)imidazole-4-carboxamide + L-glutamate + H(+) [RHEA:24793]
Step 5 of 9: imidazole glycerol-phosphate synthase (EC 4.3.2.10); glutaminase (EC 3.5.1.2). Genes: hisH (SZN_06821, G2G7A2), hisH (SZN_10253, G2G980)
  5-[(5-phospho-1-deoxy-D-ribulos-1-ylimino)methylamino]-1-(5-phospho-beta-D-ribosyl)imidazole-4-carboxamide + L-glutamine = D-erythro-1-(imidazol-4-yl)glycerol 3-phosphate + 5-amino-1-(5-phospho-beta-D-ribosyl)imidazole-4-carboxamide + L-glutamate + H(+) [RHEA:24793]
  L-glutamine + H2O = L-glutamate + NH4(+) [RHEA:15889]
Step 6 of 9: imidazoleglycerol-phosphate dehydratase (EC 4.2.1.19). Genes: hisB (SZN_10263, G2G982)
  D-erythro-1-(imidazol-4-yl)glycerol 3-phosphate = 3-(imidazol-4-yl)-2-oxopropyl phosphate + H2O [RHEA:11040]
Step 7 of 9: histidinol-phosphate transaminase (EC 2.6.1.9). Genes: hisC (SZN_10268, G2G983)
  L-histidinol phosphate + 2-oxoglutarate = 3-(imidazol-4-yl)-2-oxopropyl phosphate + L-glutamate [RHEA:23744]
Step 8 of 9: histidinol-phosphatase (EC 3.1.3.15). Genes: SZN_25470 (G2GHV5)
  L-histidinol phosphate + H2O = L-histidinol + phosphate [RHEA:14465]
Step 9 of 9: histidinol dehydrogenase (EC 1.1.1.23). Genes: hisD (SZN_10273, G2G984)
  L-histidinol + 2 NAD(+) + H2O = L-histidine + 2 NADH + 3 H(+) [RHEA:20641]
